Pathway: Nitrogen metabolism - Corynebacterium lactis
KEGG pathway clw00910
Organism: Corynebacterium lactis (Prokaryotes > Bacteria > Actinomycetota > Corynebacterium)
Projected from a reference pathway through KEGG orthologs, so not all of it need apply to this organism.
Class: Metabolism > Energy metabolism

Reactions
- Ammonia => L-Glutamine. ATP + L-Glutamate + Ammonia <=> ADP + Orthophosphate + L-Glutamine (R00253, EC 6.3.1.2). Catalysed by glutamine synthetase: CLAC_08125, CLAC_08235.
- L-Glutamate <=> Ammonia. L-Glutamate + NADP+ + H2O <=> 2-Oxoglutarate + Ammonia + NADPH + H+ (R00248, EC 1.4.1.13, 1.4.1.4). Catalysed by glutamate dehydrogenase (NADP+): CLAC_07510; glutamate synthase (NADPH) large chain: CLAC_00300; glutamate synthase (NADPH) small chain: gltD (CLAC_00305).
- L-Glutamine => L-Glutamate. 2 L-Glutamate + NADP+ <=> L-Glutamine + 2-Oxoglutarate + NADPH + H+ (R00114, EC 1.4.1.13). Catalysed by glutamate synthase (NADPH) large chain: CLAC_00300; glutamate synthase (NADPH) small chain: gltD.
- CO2 => HCO3-. HCO3- + H+ <=> CO2 + H2O (R10092, EC 4.2.1.1). Catalysed by carbonic anhydrase: CLAC_10695.
- 2-Nitropropane => Nitrite. Ethylnitronate + Oxygen + Reduced FMN <=> Acetaldehyde + Nitrite + FMN + H2O (R00025, EC 1.13.12.16). Catalysed by nitronate monooxygenase: CLAC_11740.
